Path2Models BMID000000141554: Vitamin B6 metabolism
Organism: Erwinia tasmaniensis Et1/99
17 reactions and 8 genes.
The model assigns no subsystems; reactions are grouped by the KEGG pathway of their KEGG reaction, so a group may be only a fragment of its pathway. Arrows are two-way because the pipeline did not curate directions.

- H2O + pyridoxamine 5'-phosphate(1-) + dioxygen <=> NH4(+) + pyridoxal 5'-phosphate + hydrogen peroxide in the intracellular. Pyridoxamine-5'-phosphate:oxygen oxidoreductase (deaminating) (EC 1.4.3.5), encoded by ETA_17880.
- H2O + dioxygen + pyridoxaminium(1+) <=> NH4(+) + hydrogen peroxide + pyridoxal in the intracellular. Pyridoxamine:oxygen oxidoreductase (deaminating) (EC 1.4.3.5), encoded by ETA_17880.
- H(+) + pyridoxal 5'-phosphate + ADP <=> ATP + pyridoxal in the intracellular. ATP:pyridoxal 5'-phosphotransferase (EC 2.7.1.35), encoded by ETA_17860.
- dioxygen + pyridoxine <=> hydrogen peroxide + pyridoxal in the intracellular. Pyridoxine:oxygen oxidoreductase (deaminating) (EC 1.1.3.12, 1.4.3.5), encoded by ETA_17880.
- H(+) + pyridoxal + NADPH <=> pyridoxine + NADP(+) in the intracellular. Pyridoxine:NADP+ 4-oxidoreductase (EC 1.1.1.65), encoded by ETA_17880.
- H(+) + pyridoxine 5'-phosphate(2-) + ADP <=> ATP + pyridoxine in the intracellular. ATP:pyridoxine 5'-phosphotransferase (EC 2.7.1.-, 2.7.1.35), encoded by ETA_17860.
- H2O + pyridoxine 5'-phosphate(2-) <=> pyridoxine + phosphate in the intracellular. pyridoxine-5'-phosphate phosphohydrolase (EC 3.1.3.74), encoded by ETA_17860.
- pyridoxal + phosphate <=> pyridoxal 5'-phosphate + H2O in the intracellular. pyridoxal-5'-phosphate phosphohydrolase (EC 3.1.3.74), encoded by ETA_17860.
- dioxygen + pyridoxine 5'-phosphate(2-) <=> pyridoxal 5'-phosphate + hydrogen peroxide in the intracellular. Pyridoxine 5-phosphate:oxygen oxidoreductase (EC 1.4.3.5), encoded by ETA_17880.
- H(+) + pyridoxamine 5'-phosphate(1-) + ADP <=> ATP + pyridoxaminium(1+) in the intracellular. ATP:pyridoxal 5'-phosphotransferase (EC 2.7.1.35), encoded by ETA_17860.
- H2O + pyridoxamine 5'-phosphate(1-) <=> pyridoxaminium(1+) + phosphate in the intracellular. pyridoxamine-5'-phosphate phosphohydrolase (EC 3.1.3.74), encoded by ETA_17860.
- H(+) + 2 H2O + pyridoxine 5'-phosphate(2-) + phosphate <=> 3-ammonio-2-oxopropyl phosphate(1-) + 1-deoxy-D-xylulose 5-phosphate(2-) in the intracellular. pyridoxine 5'-phosphate synthase (EC 2.6.99.2), encoded by ETA_09950.
- H2O + 4-(phosphonooxy)-L-threonine <=> 4-hydroxy-L-threonine + phosphate in the intracellular. O-Phospho-4-hydroxy-L-threonine phospho-lyase (adding water) (EC 4.2.3.1), encoded by ETA_07000.
- 2 H(+) + NADH(2-) + (2S)-2-amino-3-oxo-4-(phosphonatooxy)butanoate <=> 4-(phosphonooxy)-L-threonine + NAD(+) in the intracellular. NAD-dependent threonine 4-phosphate dehydrogenase (EC 1.1.1.262), encoded by ETA_07250.
- H(+) + NADH(2-) + (R)-3-hydroxy-2-oxo-4-(phosphonatoooxy)butanoate <=> 4-O-phosphonato-D-erythronate(3-) + NAD(+) in the intracellular. 4-phospho-D-erythronate:NAD+ 2-oxidoreductase (EC 1.1.1.290), encoded by ETA_11670.
- H2O + D-erythrose 4-phosphate(2-) + NAD(+) <=> 2 H(+) + NADH(2-) + 4-O-phosphonato-D-erythronate(3-) in the intracellular. D-erythrose 4-phosphate:NAD+ oxidoreductase (EC 1.2.1.72), encoded by ETA_28150.
- 2-oxoglutarate + 4-(phosphonooxy)-L-threonine <=> (R)-3-hydroxy-2-oxo-4-(phosphonatoooxy)butanoate + L-glutamate in the intracellular. O-Phospho-4-hydroxy-L-threonine:2-oxoglutarate aminotransferase (EC 2.6.1.52), encoded by ETA_21450.

Genes: ETA_17880, ETA_17860, ETA_07000, ETA_07250, ETA_21450, ETA_11670, ETA_28150, ETA_09950